Photosynthesis > photophosphorylation > photosystem II > PS-II complex > component PsbH
Solanum lycopersicum, MapMan bin assignment (PLAZA 5.0)

Identifier: 1.1.1.2.3
Parent bin: Photosynthesis > photophosphorylation > photosystem II > PS-II complex

Genes assigned to this bin (3):
- Solyc00g500026.1
- Solyc00g500072.1
- Solyc11g006675.1
